Organism: Trichoplusia ni. Proteins placed by automatic annotation (unreviewed entries).

Member: aldose 1-epimerase (EC 5.1.3.3). Genes: LOC113500021 (A0A7E5W734)
  alpha-D-glucose = beta-D-glucose [RHEA:10264]
  alpha-D-galactose = beta-D-galactose [RHEA:28675]
Member: hexokinase (EC 2.7.1.1); glucokinase (EC 2.7.1.2). Genes: LOC113496031 (A0A7E5VR93)
  D-glucose + ATP = D-glucose 6-phosphate + ADP + H(+) [RHEA:17825]
  a D-hexose + ATP = a D-hexose 6-phosphate + ADP + H(+) [RHEA:22740]
  D-fructose + ATP = D-fructose 6-phosphate + ADP + H(+) [RHEA:16125]
Member: hexokinase (EC 2.7.1.1); glucokinase (EC 2.7.1.2). Genes: LOC113497947 (A0A7E5VZ12)
  D-glucose + ATP = D-glucose 6-phosphate + ADP + H(+) [RHEA:17825]
  a D-hexose + ATP = a D-hexose 6-phosphate + ADP + H(+) [RHEA:22740]
  D-fructose + ATP = D-fructose 6-phosphate + ADP + H(+) [RHEA:16125]
  D-mannose + ATP = D-mannose 6-phosphate + ADP + H(+) [RHEA:11028]

Pathway: hexose metabolism (carbohydrate metabolism) in Trichoplusia ni.
